IMP biosynthesis via salvage pathway in Kribbella kalugense

Class: Purine metabolism. Proteins placed by automatic annotation (unreviewed entries).

Sub-pathway: IMP from hypoxanthine
Step 1 of 1: hypoxanthine phosphoribosyltransferase (EC 2.4.2.8). Genes: EV650_4026 (A0A4R7ZIC0)
  GMP + diphosphate = guanine + 5-phospho-alpha-D-ribose 1-diphosphate [RHEA:25424]
  IMP + diphosphate = hypoxanthine + 5-phospho-alpha-D-ribose 1-diphosphate [RHEA:17973]
